Organism: Pisum sativum
Source: MapMan bin assignment (PLAZA 5.0)

Genes assigned to this bin (4):
Psat0s791g0120, Psat1g202560, Psat5g273880, Psat7g116520

MapMan bin: Phytohormone action > signalling peptides > NCRP (non-cysteine-rich-peptide) category > IDL-peptide activity > IDA/IDL-peptide receptor (HAESA)
Identifier: 11.10.1.5.2
Parent bin: Phytohormone action > signalling peptides > NCRP (non-cysteine-rich-peptide) category > IDL-peptide activity
